Monobactam biosynthesis - Stenotrophomonas lactitubi
KEGG pathway slab00261
Organism: Stenotrophomonas lactitubi (Prokaryotes > Bacteria > other Gammaproteobacteria > Stenotrophomonas)
Projected from a reference pathway through KEGG orthologs, so not all of it need apply to this organism.
Only part of this genome's gene assignments is listed here.
Class: Metabolism > Biosynthesis of other secondary metabolites

## Reactions
* L-Aspartate => 4-Phospho-L-aspartate. ATP + L-Aspartate <=> ADP + 4-Phospho-L-aspartate (R00480, EC 2.7.2.4). Catalysed by bifunctional aspartokinase / homoserine dehydrogenase 1: thrA (AB9L18_11400).
* Pyruvate + L-Aspartate 4-semialdehyde => (2S,4S)-4-Hydroxy-2,3,4,5-tetrahydrodipicolinate. L-Aspartate 4-semialdehyde + Pyruvate <=> (2S,4S)-4-Hydroxy-2,3,4,5-tetrahydrodipicolinate + H2O (R10147, EC 4.3.3.7). Catalysed by 4-hydroxy-tetrahydrodipicolinate synthase: dapA (AB9L18_12640).
